A KEGG organism pathway
Organism: Roseiflexus sp. RS-1 (Prokaryotes > Bacteria > Chloroflexota > Roseiflexus)
Projected from a reference pathway through KEGG orthologs, so not all of it need apply to this organism.

## Reactions
- L-Tyrosine <=> 3-(4-Hydroxyphenyl)pyruvate. L-Tyrosine + 2-Oxoglutarate <=> 3-(4-Hydroxyphenyl)pyruvate + L-Glutamate (R00734, EC 2.6.1.9). Catalysed by histidinol-phosphate aminotransferase: RoseRS_3872.
- Prephenate => 3-(4-Hydroxyphenyl)pyruvate. Prephenate + NAD+ <=> 3-(4-Hydroxyphenyl)pyruvate + CO2 + NADH + H+ (R01728, EC 1.3.1.12). Catalysed by prephenate dehydrogenase: RoseRS_2023.

This pathway is Novobiocin biosynthesis - Roseiflexus sp. RS-1.
KEGG pathway rrs00401
Class: Metabolism > Biosynthesis of other secondary metabolites
